L-proline biosynthesis in Acinetobacter rudis CIP 110305

Class: Amino-acid biosynthesis. Proteins placed by automatic annotation (unreviewed entries).

Sub-pathway: L-glutamate 5-semialdehyde from L-glutamate
Step 1 of 2: glutamate 5-kinase (EC 2.7.2.11). Genes: proB (F945_01051, S3NSY8)
  L-glutamate + ATP = L-glutamyl 5-phosphate + ADP [RHEA:14877]
Step 2 of 2: glutamate-5-semialdehyde dehydrogenase (EC 1.2.1.41). Genes: proA (F945_03181, S3N7B1)
  L-glutamate 5-semialdehyde + phosphate + NADP(+) = L-glutamyl 5-phosphate + NADPH + H(+) [RHEA:19541]

Sub-pathway: L-proline from L-glutamate 5-semialdehyde
Step 1 of 1: pyrroline-5-carboxylate reductase (EC 1.5.1.2). Genes: proC (F945_03033, S3MSL1)
  L-proline + NADP(+) = (S)-1-pyrroline-5-carboxylate + NADPH + 2 H(+) [RHEA:14109]
  L-proline + NAD(+) = (S)-1-pyrroline-5-carboxylate + NADH + 2 H(+) [RHEA:14105]
